One subsystem of AGORA2 Dorea longicatena ERR2221271, a genome-scale metabolic model of Dorea longicatena ERR2221271, version 2.01: 126 reactions and 120 genes.

reaction | equation | compartment | EC | gene rule | PMID
Demand for ATP, Cytosolic | ATP + Water -> ADP + proton + hydrogenphosphate | cytosol | - | - | -
DNA replication | -> DNA replication | cytosol | - | ERR2221271.contigs.RAST.CDS.879 and ERR2221271.contigs.RAST.CDS.189 and (ERR2221271.contigs.RAST.CDS.2539 or ERR2221271.contigs.RAST.CDS.217) and unknown gene and (ERR2221271.contigs.RAST.CDS.2562 or ERR2221271.contigs.RAST.CDS.1270) and ERR2221271.contigs.RAST.CDS.185 and (ERR2221271.contigs.RAST.CDS.3035 or ERR2221271.contigs.RAST.CDS.1992 or ERR2221271.contigs.RAST.CDS.156 or ERR2221271.contigs.RAST.CDS.421) and unknown gene and ERR2221271.contigs.RAST.CDS.2778 and ERR2221271.contigs.RAST.CDS.1499 and ERR2221271.contigs.RAST.CDS.190 and ERR2221271.contigs.RAST.CDS.2435 and unknown gene and ERR2221271.contigs.RAST.CDS.1293 and (ERR2221271.contigs.RAST.CDS.2606 or ERR2221271.contigs.RAST.CDS.1410) and ERR2221271.contigs.RAST.CDS.2777 and (ERR2221271.contigs.RAST.CDS.3002 or ERR2221271.contigs.RAST.CDS.403 or ERR2221271.contigs.RAST.CDS.1099 or ERR2221271.contigs.RAST.CDS.1636 or ERR2221271.contigs.RAST.CDS.2585) and ERR2221271.contigs.RAST.CDS.2812 and (ERR2221271.contigs.RAST.CDS.186 or ERR2221271.contigs.RAST.CDS.2811) and (ERR2221271.contigs.RAST.CDS.3327 or ERR2221271.contigs.RAST.CDS.487 or ERR2221271.contigs.RAST.CDS.1229) and ERR2221271.contigs.RAST.CDS.2448 and (ERR2221271.contigs.RAST.CDS.2326 or ERR2221271.contigs.RAST.CDS.417) and ERR2221271.contigs.RAST.CDS.1887 | -
Protein biosynthesis | -> Protein biosynthesis | cytosol | - | ERR2221271.contigs.RAST.CDS.636 and ERR2221271.contigs.RAST.CDS.1460 and ERR2221271.contigs.RAST.CDS.2053 and ERR2221271.contigs.RAST.CDS.697 and ERR2221271.contigs.RAST.CDS.1630 and ERR2221271.contigs.RAST.CDS.695 and ERR2221271.contigs.RAST.CDS.722 and ERR2221271.contigs.RAST.CDS.1528 and ERR2221271.contigs.RAST.CDS.1866 and ERR2221271.contigs.RAST.CDS.2823 and ERR2221271.contigs.RAST.CDS.2118 and ERR2221271.contigs.RAST.CDS.711 and ERR2221271.contigs.RAST.CDS.706 and ERR2221271.contigs.RAST.CDS.699 and ERR2221271.contigs.RAST.CDS.2854 and ERR2221271.contigs.RAST.CDS.3293 and ERR2221271.contigs.RAST.CDS.71 and ERR2221271.contigs.RAST.CDS.720 and ERR2221271.contigs.RAST.CDS.1865 and ERR2221271.contigs.RAST.CDS.692 and ERR2221271.contigs.RAST.CDS.691 and ERR2221271.contigs.RAST.CDS.640 and ERR2221271.contigs.RAST.CDS.708 and ERR2221271.contigs.RAST.CDS.797 and unknown gene and ERR2221271.contigs.RAST.CDS.700 and ERR2221271.contigs.RAST.CDS.1837 and ERR2221271.contigs.RAST.CDS.2115 and ERR2221271.contigs.RAST.CDS.2465 and ERR2221271.contigs.RAST.CDS.694 and ERR2221271.contigs.RAST.CDS.703 and ERR2221271.contigs.RAST.CDS.693 and ERR2221271.contigs.RAST.CDS.698 and ERR2221271.contigs.RAST.CDS.1522 and ERR2221271.contigs.RAST.CDS.2441 and ERR2221271.contigs.RAST.CDS.2808 and ERR2221271.contigs.RAST.CDS.704 and ERR2221271.contigs.RAST.CDS.157 and ERR2221271.contigs.RAST.CDS.69 and ERR2221271.contigs.RAST.CDS.2904 and ERR2221271.contigs.RAST.CDS.773 and ERR2221271.contigs.RAST.CDS.1286 and ERR2221271.contigs.RAST.CDS.942 and ERR2221271.contigs.RAST.CDS.2012 and ERR2221271.contigs.RAST.CDS.155 and ERR2221271.contigs.RAST.CDS.709 and ERR2221271.contigs.RAST.CDS.2906 and unknown gene and ERR2221271.contigs.RAST.CDS.702 and ERR2221271.contigs.RAST.CDS.859 and ERR2221271.contigs.RAST.CDS.70 and unknown gene and ERR2221271.contigs.RAST.CDS.707 and ERR2221271.contigs.RAST.CDS.2853 and ERR2221271.contigs.RAST.CDS.2511 and ERR2221271.contigs.RAST.CDS.2132 and ERR2221271.contigs.RAST.CDS.2054 and ERR2221271.contigs.RAST.CDS.701 and ERR2221271.contigs.RAST.CDS.1501 and ERR2221271.contigs.RAST.CDS.2133 and ERR2221271.contigs.RAST.CDS.2767 and ERR2221271.contigs.RAST.CDS.705 and ERR2221271.contigs.RAST.CDS.2119 and ERR2221271.contigs.RAST.CDS.719 and ERR2221271.contigs.RAST.CDS.1527 and ERR2221271.contigs.RAST.CDS.1852 and ERR2221271.contigs.RAST.CDS.204 and ERR2221271.contigs.RAST.CDS.192 and ERR2221271.contigs.RAST.CDS.2111 and ERR2221271.contigs.RAST.CDS.1794 and ERR2221271.contigs.RAST.CDS.717 and ERR2221271.contigs.RAST.CDS.2280 and ERR2221271.contigs.RAST.CDS.696 and ERR2221271.contigs.RAST.CDS.718 and ERR2221271.contigs.RAST.CDS.710 and (ERR2221271.contigs.RAST.CDS.774 or ERR2221271.contigs.RAST.CDS.73) and ERR2221271.contigs.RAST.CDS.334 | -
RNA transcription | -> RNA transcription | cytosol | - | ERR2221271.contigs.RAST.CDS.637 and ERR2221271.contigs.RAST.CDS.2450 and ERR2221271.contigs.RAST.CDS.193 and unknown gene and ERR2221271.contigs.RAST.CDS.2121 and ERR2221271.contigs.RAST.CDS.216 and ERR2221271.contigs.RAST.CDS.721 and (ERR2221271.contigs.RAST.CDS.3379 or ERR2221271.contigs.RAST.CDS.1637) and ERR2221271.contigs.RAST.CDS.2815 and ERR2221271.contigs.RAST.CDS.339 and unknown genes and ERR2221271.contigs.RAST.CDS.2120 | -
Boundary reactions, cytosol, leaves the system: 2-(Hydroxymethyl)phenol; 4-Hydroxy-benzyl alcohol; 5-deoxyribose; Hydroquinone; Biotin.
Boundary reactions, cytosol, both ways: 4,5-dihydroxy-2,3-pentanedione; Produced biomass; Peptidoglycan polymer (n-1 subunits).
Boundary reactions, extracellular space, both ways: meso-2,6-Diaminoheptanedioate; 2-Dehydro-3-deoxy-D-gluconate; trans-4-hydroxy-L-proline; Acetate; Acetaldehyde; N-acetyl-D-glucosamine; N-acetylneuraminate; Adenosylcobalamin; L-alanine; L-alanyl-L-aspartate; L-alanyl-L-glutamine; L-alanyl-L-glutamate; L-alanylglycine; L-alanyl-L-histidine; L-alanyl-L-leucine; L-alanyl-L-threonine; L-arabinose; Arabinotriose; Arbutin; L-arginine; Biotin; calcium(2+); Cob(I)alamin; Cob(II)alamin; Cadmium; cellobiose; L-cysteinylglycine; Chloride; Carbon dioxide; Co2+; chromate; Cu2+; L-cysteine; laurate; 2-deoxy-D-ribose; Ethanol; Fe2+; Fe3+; Folate; Formate; D-Fructose; D-Galactose; galactitol; D-Glucosamine; D-glucose; L-glutamine; L-glutamate; Glycine; Glycyl-L-asparagine; Glycyl-L-aspartate; Glycerol; Gly-Cys; Glycyl-L-glutamine; Glycyl-L-glutamate; Glycylleucine; Glycyl-L-methionine; Glycylphenylalanine; Glycylproline; Glycyl-L-tyrosine; proton; Hydrogen; Water; Hg2+; L-histidine; Hypoxanthine; myo-inositol; Chicory inulin; potassium; Kestose (2 fru, 1 glc inulin-type fructo-oligosaccharide); Kestopentaose (4 fru, 1 glc inulin-type fructo-oligosaccharide); Kestotetraose (3 fru, 1 glc inulin-type fructo-oligosaccharide); Lactose; L-leucine; Maltose; Maltohexaose; maltotriose; D-Mannose; mannotriose (beta-1,4); L-methionyl-L-alanine; magnesium; Mn2+; D-Mannitol; Menaquinone 7; Sodium; Ammonium; NMN; O2; octadecanoate (n-C18:0); Ornithine; Lead; L-phenylalanine; Protoheme; hydrogenphosphate; L-proline; Putrescine; Raffinose; D-ribose; Riboflavin; Salicin; D-glucitol; Siroheme; sulfate; Spermidine; Stachyose; Succinate; Sucrose; Trehalose; L-tryptophan; tetradecanoate (n-C14:0); L-tyrosine; uracil; Xanthine; aldehydo-D-xylose; Zinc.

Subsystem: Exchange/demand reaction